# Photosynthesis > photophosphorylation > photosystem I > PS-I complex > component PsaG

Organism: Phyllostachys edulis
Source: MapMan bin assignment (PLAZA 5.0)

Genes assigned to this bin (2):
- PH02Gene17698
- PH02Gene37562

Identifier: 1.1.4.2.7
Parent bin: Photosynthesis > photophosphorylation > photosystem I > PS-I complex
